# Enzyme classification > EC_1 oxidoreductases > EC_1.1 oxidoreductase acting on CH-OH group of donor

Organism: Calamus simplicifolius
Source: MapMan bin assignment (PLAZA 5.0)

Genes assigned to this bin (168):
CALSI_Maker00000454 CALSI_Maker00000462 CALSI_Maker00000473 CALSI_Maker00000787 CALSI_Maker00001437 CALSI_Maker00001597 CALSI_Maker00001599 CALSI_Maker00002178 CALSI_Maker00002320 CALSI_Maker00003714 CALSI_Maker00003716 CALSI_Maker00003995 CALSI_Maker00004005 CALSI_Maker00004014 CALSI_Maker00004186 CALSI_Maker00004276 CALSI_Maker00004381 CALSI_Maker00004458 CALSI_Maker00004537 CALSI_Maker00004543 CALSI_Maker00004545 CALSI_Maker00004611 CALSI_Maker00004772 CALSI_Maker00005072 CALSI_Maker00006159
CALSI_Maker00006165 CALSI_Maker00006845 CALSI_Maker00007172 CALSI_Maker00007221 CALSI_Maker00008005 CALSI_Maker00008133 CALSI_Maker00008935 CALSI_Maker00009718 CALSI_Maker00010000 CALSI_Maker00010441 CALSI_Maker00010703 CALSI_Maker00010859 CALSI_Maker00011102 CALSI_Maker00012421 CALSI_Maker00012952 CALSI_Maker00012955 CALSI_Maker00013236 CALSI_Maker00013240 CALSI_Maker00013242 CALSI_Maker00013967 CALSI_Maker00014339 CALSI_Maker00014943 CALSI_Maker00016459 CALSI_Maker00016460 CALSI_Maker00016461
CALSI_Maker00016535 CALSI_Maker00016539 CALSI_Maker00016547 CALSI_Maker00016966 CALSI_Maker00017048 CALSI_Maker00017373 CALSI_Maker00017902 CALSI_Maker00017907 CALSI_Maker00018183 CALSI_Maker00018565 CALSI_Maker00019263 CALSI_Maker00019641 CALSI_Maker00019913 CALSI_Maker00020749 CALSI_Maker00020927 CALSI_Maker00020931 CALSI_Maker00022047 CALSI_Maker00022049 CALSI_Maker00022056 CALSI_Maker00022058 CALSI_Maker00022236 CALSI_Maker00022238 CALSI_Maker00023089 CALSI_Maker00023344 CALSI_Maker00023400
CALSI_Maker00023656 CALSI_Maker00023658 CALSI_Maker00023992 CALSI_Maker00024342 CALSI_Maker00024984 CALSI_Maker00024990 CALSI_Maker00025694 CALSI_Maker00025700 CALSI_Maker00025709 CALSI_Maker00026239 CALSI_Maker00026261 CALSI_Maker00026499 CALSI_Maker00026883 CALSI_Maker00026951 CALSI_Maker00027377 CALSI_Maker00027379 CALSI_Maker00027737 CALSI_Maker00028329 CALSI_Maker00029244 CALSI_Maker00029245 CALSI_Maker00029306 CALSI_Maker00029307 CALSI_Maker00029332 CALSI_Maker00029360 CALSI_Maker00029959
CALSI_Maker00030118 CALSI_Maker00030432 CALSI_Maker00030447 CALSI_Maker00030454 CALSI_Maker00030518 CALSI_Maker00030985 CALSI_Maker00031333 CALSI_Maker00031363 CALSI_Maker00031371 CALSI_Maker00031821 CALSI_Maker00032577 CALSI_Maker00032776 CALSI_Maker00035300 CALSI_Maker00036043 CALSI_Maker00036320 CALSI_Maker00036798 CALSI_Maker00036984 CALSI_Maker00037588 CALSI_Maker00037591 CALSI_Maker00037595 CALSI_Maker00037599 CALSI_Maker00037601 CALSI_Maker00037845 CALSI_Maker00037868 CALSI_Maker00039007
CALSI_Maker00040168 CALSI_Maker00041085 CALSI_Maker00041087 CALSI_Maker00041089 CALSI_Maker00041105 CALSI_Maker00041107 CALSI_Maker00041165 CALSI_Maker00041572 CALSI_Maker00041600 CALSI_Maker00041806 CALSI_Maker00042348 CALSI_Maker00042553 CALSI_Maker00043022 CALSI_Maker00043032 CALSI_Maker00043037 CALSI_Maker00043043 CALSI_Maker00043603 CALSI_Maker00043681 CALSI_Maker00043956 CALSI_Maker00043962 CALSI_Maker00044962 CALSI_Maker00045168 CALSI_Maker00045563 CALSI_Maker00046820 CALSI_Maker00047357
CALSI_Maker00047369 CALSI_Maker00047374 CALSI_Maker00047533 CALSI_Maker00047534 CALSI_Maker00047536 CALSI_Maker00047539 CALSI_Maker00047541 CALSI_Maker00047543 CALSI_Maker00047713 CALSI_Maker00047844 CALSI_Maker00048627 CALSI_Maker00048805 CALSI_Maker00048806 CALSI_Maker00048807 CALSI_Maker00048819 CALSI_Maker00049058 CALSI_Maker00049382 CALSI_Maker00050983

Identifier: 50.1.1
Parent bin: Enzyme classification > EC_1 oxidoreductases
